Lipoate biosynthesis in Archangium gephyra DSM 2261

Genome GCF_001027285.1 (Myxococcota); 2 of 3 orthologous groups present.

- LipA, Lipoate synthase (COG0320; EC 2.8.1.8): AA314_RS30350 (WP_043394636.1, 311 aa)
  [[Fe-S] cluster scaffold protein carrying a second [4Fe-4S](2+) cluster] + N(6)-octanoyl-L-lysyl-[protein] + 2 oxidized [2Fe-2S]-[ferredoxin] + 2 S-adenosyl-L-methionine + 4 H(+) = [[Fe-S] cluster scaffold protein] + N(6)-[(R)-dihydrolipoyl]-L-lysyl-[protein] + 4 Fe(3+) + 2 hydrogen sulfide + 2 5'-deoxyadenosine + 2 L-methionine + 2 reduced [2Fe-2S]-[ferredoxin]
- LipB, Lipoate-protein ligase B (COG0321; EC 2.3.1.181): AA314_RS30335 (WP_047858347.1, 361 aa)
  octanoyl-[ACP] + L-lysyl-[protein] = N(6)-octanoyl-L-lysyl-[protein] + holo-[ACP] + H(+)
Not found in this genome: LplA (COG0095)
